Mismatch repair - Anaerotignum propionicum
KEGG pathway cpro03430
Organism: Anaerotignum propionicum (Prokaryotes > Bacteria > Clostridia > Anaerotignum)
The steps and any description are KEGG's general ones. This genome's genes are matched to them by orthology.
Class: Genetic Information Processing > Replication and repair

[Genes]
- mutS (CPRO_12760): DNA mismatch repair protein MutS [K03555]
- mutS2 (CPRO_22690): endonuclease MutS2 [K07456]
- mutL (CPRO_12770): DNA mismatch repair protein MutL [K03572]
- yjcD (CPRO_04920): putative ATP-dependent DNA helicase YjcD [K03657; EC 5.6.2.4]
- helD (CPRO_11310): helicase IV [K03657; EC 5.6.2.4]
- pcrA_1 (CPRO_12060): ATP-dependent DNA helicase PcrA [K03657; EC 5.6.2.4]
- pcrA_2 (CPRO_17720): ATP-dependent DNA helicase PcrA [K03657; EC 5.6.2.4]
- uvrD (CPRO_18330): DNA helicase II [K03657; EC 5.6.2.4]
- xseA (CPRO_20630): exodeoxyribonuclease 7 large subunit [K03601; EC 3.1.11.6]
- xseB (CPRO_20620): exodeoxyribonuclease 7 small subunit [K03602; EC 3.1.11.6]
- recJ (CPRO_04350): single-stranded-DNA-specific exonuclease RecJ [K07462; EC 3.1.-.-]
- ssbA_1 (CPRO_00580): single-stranded DNA-binding protein A [K03111]
- dnaE (CPRO_23880): DNA polymerase III subunit alpha [K02337; EC 2.7.7.7]
- polC_1 (CPRO_15590): DNA polymerase III PolC-type [K03763; EC 2.7.7.7]
- dnaN (CPRO_00020): DNA polymerase III subunit beta [K02338; EC 2.7.7.7]
- dnaX_1 (CPRO_00770): DNA polymerase III subunit tau [K02343; EC 2.7.7.7]
- CPRO_20830: DNA polymerase III subunit delta [K02340; EC 2.7.7.7]
- dnaX_2 (CPRO_27010): DNA polymerase III subunit tau [K02341; EC 2.7.7.7]
- ligA (CPRO_12070): DNA ligase [K01972; EC 6.5.1.2]
- CPRO_13780: DNA adenine methylase [K06223; EC 2.1.1.72]
- dpnM_1 (CPRO_14130): modification methylase DpnIIA [K06223; EC 2.1.1.72]
- dpnM_2 (CPRO_19680): modification methylase DpnIIA [K06223; EC 2.1.1.72]
- dpnM_3 (CPRO_24030): modification methylase DpnIIA [K06223; EC 2.1.1.72]
